# Lysine biosynthesis - Shewanella carassii
KEGG pathway scaa00300
Organism: Shewanella carassii (Prokaryotes > Bacteria > other Gammaproteobacteria > Shewanella)
Genes are placed on KEGG's reference pathway by orthology. The organism may not use every step.
Class: Metabolism > Amino acid metabolism

Lysine biosynthesis, succinyl-DAP pathway, aspartate => lysine (module M00016, complete in this genome):
1) L-Aspartate => 4-Phospho-L-aspartate. ATP + L-Aspartate <=> ADP + 4-Phospho-L-aspartate (R00480, EC 2.7.2.4). Catalysed by aspartate kinase: lysC (TUM17387_07580), TUM17387_12550; bifunctional aspartokinase / homoserine dehydrogenase 1: thrA (TUM17387_11580); bifunctional aspartokinase / homoserine dehydrogenase 2: metL (TUM17387_33540).
2) 4-Phospho-L-aspartate => L-Aspartate 4-semialdehyde. L-Aspartate 4-semialdehyde + Orthophosphate + NADP+ <=> 4-Phospho-L-aspartate + NADPH + H+ (R02291, EC 1.2.1.11). Catalysed by aspartate-semialdehyde dehydrogenase: asd (TUM17387_16840).
3) L-Aspartate 4-semialdehyde => (2S,4S)-4-Hydroxy-2,3,4,5-tetrahydrodipicolinate. L-Aspartate 4-semialdehyde + Pyruvate <=> (2S,4S)-4-Hydroxy-2,3,4,5-tetrahydrodipicolinate + H2O (R10147, EC 4.3.3.7). Catalysed by 4-hydroxy-tetrahydrodipicolinate synthase: dapA_2 (TUM17387_20510).
4) (2S,4S)-4-Hydroxy-2,3,4,5-tetrahydrodipicolinate => 2,3,4,5-Tetrahydrodipicolinate. 2,3,4,5-Tetrahydrodipicolinate + NAD+ + H2O <=> (2S,4S)-4-Hydroxy-2,3,4,5-tetrahydrodipicolinate + NADH + H+ (R04198, EC 1.17.1.8). Catalysed by 4-hydroxy-tetrahydrodipicolinate reductase: dapB (TUM17387_29050). Alternatively: 2,3,4,5-Tetrahydrodipicolinate + NADP+ + H2O <=> (2S,4S)-4-Hydroxy-2,3,4,5-tetrahydrodipicolinate + NADPH + H+ (R04199, EC 1.17.1.8). Catalysed by 4-hydroxy-tetrahydrodipicolinate reductase: dapB.
5) 2,3,4,5-Tetrahydrodipicolinate => N-Succinyl-2-L-amino-6-oxoheptanedioate. Succinyl-CoA + 2,3,4,5-Tetrahydrodipicolinate + H2O <=> CoA + N-Succinyl-2-L-amino-6-oxoheptanedioate (R04365, EC 2.3.1.117). Catalysed by 2,3,4,5-tetrahydropyridine-2,6-dicarboxylate N-succinyltransferase: dapD (TUM17387_27540).
6) N-Succinyl-2-L-amino-6-oxoheptanedioate <=> N-Succinyl-LL-2,6-diaminoheptanedioate. N-Succinyl-LL-2,6-diaminoheptanedioate + 2-Oxoglutarate <=> N-Succinyl-2-L-amino-6-oxoheptanedioate + L-Glutamate (R04475, EC 2.6.1.17). Catalysed by acetylornithine/N-succinyldiaminopimelate aminotransferase: argD (TUM17387_32740).
7) N-Succinyl-LL-2,6-diaminoheptanedioate => LL-2,6-Diaminoheptanedioate. N-Succinyl-LL-2,6-diaminoheptanedioate + H2O <=> Succinate + LL-2,6-Diaminoheptanedioate (R02734, EC 3.5.1.18). Catalysed by succinyl-diaminopimelate desuccinylase: dapE (TUM17387_18820).
8) LL-2,6-Diaminoheptanedioate <=> meso-2,6-Diaminoheptanedioate (R02735, EC 5.1.1.7). Catalysed by diaminopimelate epimerase: dapF (TUM17387_35280).
9) meso-2,6-Diaminoheptanedioate => L-Lysine. meso-2,6-Diaminoheptanedioate <=> L-Lysine + CO2 (R00451, EC 4.1.1.20). Catalysed by diaminopimelate decarboxylase: lysA (TUM17387_35290).

Further reactions:
meso-2,6-Diaminoheptanedioate => UDP-N-acetylmuramoyl-L-alanyl-gamma-D-glutamyl-meso-2,6-diaminopimelate. ATP + UDP-N-acetylmuramoyl-L-alanyl-D-glutamate + meso-2,6-Diaminoheptanedioate <=> ADP + Orthophosphate + UDP-N-acetylmuramoyl-L-alanyl-gamma-D-glutamyl-meso-2,6-diaminopimelate (R02788, EC 6.3.2.13). Catalysed by UDP-N-acetylmuramoyl-L-alanyl-D-glutamate--2,6-diaminopimelate ligase: murE (TUM17387_03590).
UDP-N-acetylmuramoyl-L-alanyl-gamma-D-glutamyl-meso-2,6-diaminopimelate => UDP-N-acetylmuramoyl-L-alanyl-D-glutamyl-6-carboxy-L-lysyl-D-alanyl-D-alanine. ATP + UDP-N-acetylmuramoyl-L-alanyl-gamma-D-glutamyl-meso-2,6-diaminopimelate + D-Alanyl-D-alanine <=> ADP + Orthophosphate + UDP-N-acetylmuramoyl-L-alanyl-D-glutamyl-6-carboxy-L-lysyl-D-alanyl-D-alanine (R04617, EC 6.3.2.10). Catalysed by UDP-N-acetylmuramoyl-tripeptide--D-alanyl-D-alanine ligase: murF (TUM17387_03600).
L-Homoserine <=> L-Aspartate 4-semialdehyde. L-Homoserine + NAD+ <=> L-Aspartate 4-semialdehyde + NADH + H+ (R01773, EC 1.1.1.3). Catalysed by bifunctional aspartokinase / homoserine dehydrogenase 1: thrA; bifunctional aspartokinase / homoserine dehydrogenase 2: metL.
L-Homoserine <=> L-Aspartate 4-semialdehyde. L-Homoserine + NADP+ <=> L-Aspartate 4-semialdehyde + NADPH + H+ (R01775, EC 1.1.1.3). Catalysed by bifunctional aspartokinase / homoserine dehydrogenase 1: thrA; bifunctional aspartokinase / homoserine dehydrogenase 2: metL.

Compounds on the reference map, across all species:
Acetyl-CoA; 2-Oxoglutarate; L-Lysine; L-Aspartate; L-Homoserine; 2-Oxoadipate; L-Aspartate 4-semialdehyde; N6-(L-1,3-Dicarboxypropyl)-L-lysine; LL-2,6-Diaminoheptanedioate; meso-2,6-Diaminoheptanedioate; L-2-Aminoadipate; (R)-2-Hydroxybutane-1,2,4-tricarboxylate; 4-Phospho-L-aspartate; L-2-Amino-6-oxoheptanedioate; 2,3,4,5-Tetrahydrodipicolinate; (Z)-But-1-ene-1,2,4-tricarboxylate; L-2-Aminoadipate 6-semialdehyde; N6-Acetyl-LL-2,6-diaminoheptanedioate; N-Succinyl-LL-2,6-diaminoheptanedioate; N-Succinyl-2-L-amino-6-oxoheptanedioate; UDP-N-acetylmuramoyl-L-alanyl-gamma-D-glutamyl-meso-2,6-diaminopimelate; UDP-N-acetylmuramoyl-L-alanyl-D-glutamyl-6-carboxy-L-lysyl-D-alanyl-D-alanine; alpha-Aminoadipoyl-S-acyl enzyme; N-Acetyl-L-2-amino-6-oxopimelate; L-2-Aminoadipate adenylate; Homoisocitrate; L-Pyrrolysine; LysW-gamma-L-alpha-aminoadipate; LysW-gamma-L-alpha-aminoadipyl 6-phosphate; LysW-gamma-L-alpha-aminoadipate 6-semialdehyde; LysW-gamma-L-lysine; (2S,4S)-4-Hydroxy-2,3,4,5-tetrahydrodipicolinate; (2R,3R)-3-Methylornithine; (2R,3R)-3-Methylornithinyl-N6-lysine; (2R,3R)-3-Methylglutamyl-5-semialdehyde-N6-lysine

Modules complete in this genome:
Lysine biosynthesis, succinyl-DAP pathway, aspartate => lysine (M00016)

Related pathways:
Glycolysis / Gluconeogenesis; Citrate cycle (TCA cycle); Alanine, aspartate and glutamate metabolism; Glycine, serine and threonine metabolism; Lysine degradation; Peptidoglycan biosynthesis; Pyruvate metabolism
